7,8-dihydroneopterin triphosphate biosynthesis in Pannonibacter indicus

Class: Cofactor biosynthesis. Proteins placed by automatic annotation (unreviewed entries).

Sub-pathway: 7,8-dihydroneopterin triphosphate from GTP
Step 1 of 1: GTP cyclohydrolase I (EC 3.5.4.16). Genes: folE (Ga0061067_11843, A0A0K6IBI2)
  GTP + H2O = 7,8-dihydroneopterin 3'-triphosphate + formate + H(+) [RHEA:17473]
